Menaquinone biosynthesis in Taibaiella soli

Class: Quinol/quinone metabolism. Proteins placed by automatic annotation (unreviewed entries).

Sub-pathway: menaquinol from 1,4-dihydroxy-2-naphthoate
Step 2 of 2: demethylmenaquinone methyltransferase (EC 2.1.1.163). Genes: menG (DN068_18000, A0A2W2AU81)
  a 2-demethylmenaquinol + S-adenosyl-L-methionine = a menaquinol + S-adenosyl-L-homocysteine + H(+) [RHEA:42640]

Not placed at a step:
Member: futalosine hydrolase (EC 3.2.2.26). Genes: mqnB (DN068_14785, A0A2W2BFG2)
  futalosine + H2O = dehypoxanthine futalosine + hypoxanthine [RHEA:25904]
Member: aminodeoxyfutalosine synthase (EC 2.5.1.120). Genes: mqnE (DN068_11700, A0A2W2AG81)
  3-[(1-carboxyvinyl)-oxy]benzoate + S-adenosyl-L-methionine + H2O = 6-amino-6-deoxyfutalosine + hydrogencarbonate + L-methionine + H(+) [RHEA:33075]
Member: 5,8-dihydroxy-2-naphthoate synthase (EC 4.1.99.29). Genes: mqnD (DN068_14790, A0A2W2B8B1)
  cyclic dehypoxanthinylfutalosinate = 1,4-dihydroxy-6-naphthoate + dihydroxyacetone [RHEA:33087]
Member: chorismate dehydratase (EC 4.2.1.151). Genes: mqnA (DN068_16835, A0A2W2A8Y8)
  chorismate = 3-[(1-carboxyvinyl)-oxy]benzoate + H2O [RHEA:40051]
